Pathway: Pyrimidine metabolism - Anastrepha ludens (Mexican fruit fly)
KEGG pathway alud00240
Organism: Anastrepha ludens (Mexican fruit fly) (Eukaryotes > Animals > Insects > Diptera)
The steps and any description are KEGG's general ones. This genome's genes are matched to them by orthology.
Class: Metabolism > Nucleotide metabolism

## Pyrimidine degradation, uracil => beta-alanine, thymine => 3-aminoisobutanoate (module M00046, complete in this genome)
1) Uracil <=> 5,6-Dihydrouracil. 5,6-Dihydrouracil + NADP+ <=> Uracil + NADPH + H+ (R00978, EC 1.3.1.2). Catalysed by dihydropyrimidine dehydrogenase (NADP+): su(r) (128858310).
2) 5,6-Dihydrouracil <=> 3-Ureidopropionate. 5,6-Dihydrouracil + H2O <=> 3-Ureidopropionate (R02269, EC 3.5.2.2). Catalysed by dihydropyrimidinase: CRMP (128871742).
3) 3-Ureidopropionate => beta-Alanine. 3-Ureidopropionate + H2O <=> beta-Alanine + CO2 + Ammonia (R00905, EC 3.5.1.6). Catalysed by beta-ureidopropionase: 128868867.
4) New starting compound: Thymine <=> (R)-5,6-Dihydrothymine. (R)-5,6-Dihydrothymine + NADP+ <=> Thymine + NADPH + H+ (R01415, EC 1.3.1.2). Catalysed by dihydropyrimidine dehydrogenase (NADP+): su(r).
5) (R)-5,6-Dihydrothymine <=> (R)-3-Ureidoisobutyrate. (R)-5,6-Dihydrothymine + H2O <=> (R)-3-Ureidoisobutyrate (R03055, EC 3.5.2.2). Catalysed by dihydropyrimidinase: CRMP.
6) (R)-3-Ureidoisobutyrate => (R)-3-Amino-2-methylpropanoate. (R)-3-Ureidoisobutyrate + H2O <=> (R)-3-Amino-2-methylpropanoate + CO2 + Ammonia (R04666, EC 3.5.1.6). Catalysed by beta-ureidopropionase: 128868867.

## Pyrimidine deoxyribonucleotide biosynthesis, UDP => dTTP (module M00938, complete in this genome)
1) UDP => dUDP. dUDP + Thioredoxin disulfide + H2O <=> Thioredoxin + UDP (R02018, EC 1.17.4.1). Catalysed by ribonucleoside-diphosphate reductase subunit M1: 128864044, 128864045; ribonucleoside-diphosphate reductase subunit M2: RnrS (128868636).
2) dUDP <=> dUTP. ATP + dUDP <=> ADP + dUTP (R02331, EC 2.7.4.6). Catalysed by nucleoside-diphosphate kinase: nmdyn-D6 (128856520), 128858991, awd (128865852), nmdyn-D7 (128871645).
3) dUTP => dUMP. dUTP + H2O <=> dUMP + Diphosphate (R02100, EC 3.6.1.23). Catalysed by dUTP diphosphatase: dUTPase (128865696).
4) dUMP => dTMP. dUMP + 5,10-Methylenetetrahydrofolate <=> Dihydrofolate + dTMP (R02101, EC 2.1.1.45). Catalysed by thymidylate synthase: 128856805.
5) dTMP => dTDP. ATP + dTMP <=> ADP + dTDP (R02094, EC 2.7.4.9). Catalysed by dTMP kinase: 128866878.
6) dTDP <=> dTTP. ATP + dTDP <=> ADP + dTTP (R02093, EC 2.7.4.6). Catalysed by nucleoside-diphosphate kinase: nmdyn-D6, 128858991, awd, nmdyn-D7.

## Pyrimidine ribonucleotide biosynthesis, UMP => UDP/UTP,CDP/CTP (module M00052, complete in this genome)
1) UMP <=> UDP. ATP + UMP <=> ADP + UDP (R00158, EC 2.7.4.14). Catalysed by UMP-CMP kinase: Dak1 (128869389).
2) UDP <=> UTP. ATP + UDP <=> ADP + UTP (R00156, EC 2.7.4.6). Catalysed by nucleoside-diphosphate kinase: nmdyn-D6, 128858991, awd, nmdyn-D7.
3) UTP => CTP. ATP + UTP + Ammonia <=> ADP + Orthophosphate + CTP (R00571, EC 6.3.4.2). Catalysed by CTP synthase: Ctps (128861044). Alternatively: ATP + UTP + L-Glutamine + H2O <=> ADP + Orthophosphate + CTP + L-Glutamate (R00573, EC 6.3.4.2). Catalysed by CTP synthase: Ctps.
4) CTP <=> CDP. ATP + CDP <=> ADP + CTP (R00570, EC 2.7.4.6). Catalysed by nucleoside-diphosphate kinase: nmdyn-D6, 128858991, awd, nmdyn-D7.

## Deoxyribonucleotide biosynthesis, ADP/GDP/CDP/UDP => dATP/dGTP/dCTP/dUTP (module M00053, complete in this genome)
1) ADP => dADP. dADP + Thioredoxin disulfide + H2O <=> Thioredoxin + ADP (R02017, EC 1.17.4.1). Catalysed by ribonucleoside-diphosphate reductase subunit M1: 128864044, 128864045; ribonucleoside-diphosphate reductase subunit M2: RnrS.
2) dADP => dATP. ATP + dADP <=> ADP + dATP (R01137, EC 2.7.4.6). Catalysed by nucleoside-diphosphate kinase: nmdyn-D6, 128858991, awd, nmdyn-D7.
3) New starting compound: GDP => dGDP. dGDP + Thioredoxin disulfide + H2O <=> GDP + Thioredoxin (R02019, EC 1.17.4.1). Catalysed by ribonucleoside-diphosphate reductase subunit M1: 128864044, 128864045; ribonucleoside-diphosphate reductase subunit M2: RnrS.
4) dGDP => dGTP. ATP + dGDP <=> ADP + dGTP (R01857, EC 2.7.4.6). Catalysed by nucleoside-diphosphate kinase: nmdyn-D6, 128858991, awd, nmdyn-D7.
5) New starting compound: CDP => dCDP. dCDP + Thioredoxin disulfide + H2O <=> Thioredoxin + CDP (R02024, EC 1.17.4.1). Catalysed by ribonucleoside-diphosphate reductase subunit M1: 128864044, 128864045; ribonucleoside-diphosphate reductase subunit M2: RnrS.
6) dCDP <=> dCTP. ATP + dCDP <=> ADP + dCTP (R02326, EC 2.7.4.6). Catalysed by nucleoside-diphosphate kinase: nmdyn-D6, 128858991, awd, nmdyn-D7.
7) New starting compound: UDP => dUDP. Reaction R02018 (128864044, 128864045, RnrS), as in step 1 of module M00938.
8) dUDP <=> dUTP. Reaction R02331 (nmdyn-D6, 128858991, awd, nmdyn-D7), as in step 2 of module M00938.

## De novo pyrimidine biosynthesis, glutamine (+ PRPP) => UMP (module M00051, partly present)
1) L-Glutamine => Carbamoyl phosphate. 2 ATP + L-Glutamine + HCO3- + H2O <=> 2 ADP + Orthophosphate + L-Glutamate + Carbamoyl phosphate (R00575, EC 6.3.5.5). Catalysed by carbamoyl-phosphate synthase / aspartate carbamoyltransferase / dihydroorotase: rudimentary (128857847).
2) Carbamoyl phosphate => N-Carbamoyl-L-aspartate. Carbamoyl phosphate + L-Aspartate <=> Orthophosphate + N-Carbamoyl-L-aspartate (R01397, EC 2.1.3.2). Catalysed by carbamoyl-phosphate synthase / aspartate carbamoyltransferase / dihydroorotase: rudimentary.
3) N-Carbamoyl-L-aspartate <=> (S)-Dihydroorotate. (S)-Dihydroorotate + H2O <=> N-Carbamoyl-L-aspartate (R01993, EC 3.5.2.3). Catalysed by carbamoyl-phosphate synthase / aspartate carbamoyltransferase / dihydroorotase: rudimentary.
4) (S)-Dihydroorotate <=> Orotate. (S)-Dihydroorotate + Quinone <=> Orotate + Hydroquinone (R01868, EC 1.3.5.2). Catalysed by dihydroorotate dehydrogenase: Dhod (128871562).
5) Orotate + 5-Phospho-alpha-D-ribose 1-diphosphate <=> Orotidine 5'-phosphate. Orotidine 5'-phosphate + Diphosphate <=> Orotate + 5-Phospho-alpha-D-ribose 1-diphosphate (R01870, EC 2.4.2.10). Catalysed by uridine monophosphate synthetase: r-l (128871591).
6) Orotidine 5'-phosphate => UMP. Orotidine 5'-phosphate <=> UMP + CO2 (R00965, EC 4.1.1.23). Catalysed by uridine monophosphate synthetase: r-l.

## Further reactions
- UMP => Uridine. UMP + H2O <=> Uridine + Orthophosphate (R00963, EC 3.1.3.5). Catalysed by 5'-nucleotidase: Nt5b (128857186), 128868620; 5'-nucleotidase: 128868473.
- Uridine => UMP. ATP + Uridine <=> ADP + UMP (R00964, EC 2.7.1.48). Catalysed by uridine kinase: l(2)k01209 (128868489), Uck (128869765).
- Uracil <=> Pseudouridine 5'-phosphate. Uracil + D-Ribose 5-phosphate <=> Pseudouridine 5'-phosphate + H2O (R01055, EC 4.2.1.70). Catalysed by pseudouridylate synthase / pseudouridine kinase: 128858266.
- Uridine => UMP. UTP + Uridine <=> UDP + UMP (R00967). Catalysed by uridine kinase: l(2)k01209, Uck.
- Uridine => UMP. GTP + Uridine <=> GDP + UMP (R00968, EC 2.7.1.48). Catalysed by uridine kinase: l(2)k01209, Uck.
- Uridine => UMP. ITP + Uridine <=> IDP + UMP (R00970). Catalysed by uridine kinase: l(2)k01209, Uck.
- Uridine <=> Uracil. Uridine + Orthophosphate <=> Uracil + alpha-D-Ribose 1-phosphate (R01876, EC 2.4.2.3). Catalysed by uridine phosphorylase: 128855472, 128855481, 128855741.
- Uridine => UMP. dGTP + Uridine <=> dGDP + UMP (R01880). Catalysed by uridine kinase: l(2)k01209, Uck.
- Uridine => UMP. dTTP + Uridine <=> dTDP + UMP (R02097). Catalysed by uridine kinase: l(2)k01209, Uck.
- Uridine => UMP. dCTP + Uridine <=> dCDP + UMP (R02327). Catalysed by uridine kinase: l(2)k01209, Uck.
- Uridine => UMP. dUTP + Uridine <=> dUDP + UMP (R02332). Catalysed by uridine kinase: l(2)k01209, Uck.
- UDP => UMP. UDP + H2O <=> UMP + Orthophosphate (R00155, EC 3.6.1.6). Catalysed by ectonucleoside triphosphate diphosphohydrolase 5/6: NTPase (128863258); soluble calcium-activated nucleotidase 1: 128863521.
- dUMP => dUDP. ATP + dUMP <=> ADP + dUDP (R02098, EC 2.7.4.9). Catalysed by dTMP kinase: 128866878.
- dUMP => Deoxyuridine. dUMP + H2O <=> Deoxyuridine + Orthophosphate (R02102, EC 3.1.3.5). Catalysed by 5'-nucleotidase: Nt5b, 128868620; 5'-nucleotidase: 128868473.
- Deoxyuridine => dUMP. ATP + Deoxyuridine <=> ADP + dUMP (R02099, EC 2.7.1.145). Catalysed by deoxynucleoside kinase: 128855559.
- Deoxyuridine <=> Uracil. Deoxyuridine + Orthophosphate <=> Uracil + 2-Deoxy-D-ribose 1-phosphate (R02484, EC 2.4.2.3). Catalysed by uridine phosphorylase: 128855472, 128855481, 128855741.
- dTMP => Thymidine. dTMP + H2O <=> Thymidine + Orthophosphate (R01569, EC 3.1.3.5). Catalysed by 5'-nucleotidase: Nt5b, 128868620; 5'-nucleotidase: 128868473.
- Thymidine => dTMP. ATP + Thymidine <=> ADP + dTMP (R01567, EC 2.7.1.145). Catalysed by deoxynucleoside kinase: 128855559.
- Cytidine => CMP. ATP + Cytidine <=> ADP + CMP (R00513, EC 2.7.1.48). Catalysed by uridine kinase: l(2)k01209, Uck.
- CMP => Cytidine. CMP + H2O <=> Cytidine + Orthophosphate (R00511, EC 3.1.3.5, 3.1.3.91). Catalysed by 5'-nucleotidase: Nt5b, 128868620; 5'-nucleotidase: 128868473; 7-methylguanosine nucleotidase: cN-IIIB (128865837).
- Cytidine => CMP. UTP + Cytidine <=> UDP + CMP (R00516). Catalysed by uridine kinase: l(2)k01209, Uck.
- CMP <=> CDP. ATP + CMP <=> ADP + CDP (R00512, EC 2.7.4.14). Catalysed by UMP-CMP kinase: Dak1.
- dCMP => dUMP. dCMP + H2O <=> dUMP + Ammonia (R01663, EC 3.5.4.12). Catalysed by dCMP deaminase: 128860050.
- dCMP => Deoxycytidine. dCMP + H2O <=> Deoxycytidine + Orthophosphate (R01664, EC 3.1.3.5). Catalysed by 5'-nucleotidase: Nt5b, 128868620; 5'-nucleotidase: 128868473.
- Deoxycytidine => dCMP. ATP + Deoxycytidine <=> ADP + dCMP (R01666, EC 2.7.1.145). Catalysed by deoxynucleoside kinase: 128855559.
- dCMP <=> dCDP. ATP + dCMP <=> ADP + dCDP (R01665, EC 2.7.4.14). Catalysed by UMP-CMP kinase: Dak1.
- 2'-Deoxy-5-hydroxymethylcytidine-5'-diphosphate => 2'-Deoxy-5-hydroxymethylcytidine-5'-triphosphate. 2'-Deoxy-5-hydroxymethylcytidine-5'-diphosphate + ATP <=> 2'-Deoxy-5-hydroxymethylcytidine-5'-triphosphate + ADP (R00139, EC 2.7.4.6). Catalysed by nucleoside-diphosphate kinase: nmdyn-D6, 128858991, awd, nmdyn-D7.
- Deoxycytidine => Deoxyuridine. Deoxycytidine + H2O <=> Deoxyuridine + Ammonia (R02485, EC 3.5.4.5). Catalysed by cytidine deaminase: 128865409, 128865410.
- Cytidine => CMP. GTP + Cytidine <=> GDP + CMP (R00517, EC 2.7.1.48). Catalysed by uridine kinase: l(2)k01209, Uck.
- Cytidine => CMP. dATP + Cytidine <=> dADP + CMP (R01548). Catalysed by uridine kinase: l(2)k01209, Uck.
- Cytidine => Uridine. Cytidine + H2O <=> Uridine + Ammonia (R01878, EC 3.5.4.5). Catalysed by cytidine deaminase: 128865409, 128865410.
- Cytidine => CMP. dGTP + Cytidine <=> dGDP + CMP (R02091). Catalysed by uridine kinase: l(2)k01209, Uck.
- Cytidine => CMP. dCTP + Cytidine <=> dCDP + CMP (R02371). Catalysed by uridine kinase: l(2)k01209, Uck.
- Cytidine => CMP. dUTP + Cytidine <=> dUDP + CMP (R02372). Catalysed by uridine kinase: l(2)k01209, Uck.
- P1,P4-Bis(5'-uridyl) tetraphosphate => UTP. P1,P4-Bis(5'-uridyl) tetraphosphate + H2O <=> UTP + UMP (R00969, EC 3.6.1.17). Catalysed by bis(5'-nucleosidyl)-tetraphosphatase: Apf (128863411).
- Pseudouridine => Pseudouridine 5'-phosphate. ATP + Pseudouridine <=> ADP + Pseudouridine 5'-phosphate (R03315, EC 2.7.1.83). Catalysed by pseudouridylate synthase / pseudouridine kinase: 128858266.

## Modules complete in this genome
- Pyrimidine degradation, uracil => beta-alanine, thymine => 3-aminoisobutanoate (M00046)
- Pyrimidine ribonucleotide biosynthesis, UMP => UDP/UTP,CDP/CTP (M00052)
- Deoxyribonucleotide biosynthesis, ADP/GDP/CDP/UDP => dATP/dGTP/dCTP/dUTP (M00053)
- Pyrimidine deoxyribonucleotide biosynthesis, UDP => dTTP (M00938)
